Gluconeogenesis in Candidatus Desulfofervidus auxilii HS1

Genome GCF_001577525.1 (Thermodesulfobacteriota); 3 of 6 orthologous groups present.

- PpsA, Phosphoenolpyruvate synthase/pyruvate phosphate dikinase (COG0574; EC 2.7.9.1;EC 2.7.9.2): HS1_RS05910 (WP_066062276.1, 817 aa)
- Fbp, Fructose-1,6-bisphosphatase (COG0158; EC 3.1.3.11): HS1_RS11455 (WP_066065606.1, 334 aa)
- SuhB, Archaeal fructose-1,6-bisphosphatase (COG0483; EC 3.1.3.11): HS1_RS07275 (WP_066063006.1, 258 aa)
Not found in this genome: PckA (COG1866), PckG (COG1274), FbpC (COG3855)
